Galactose metabolism in Actinomadura hallensis

Class: Carbohydrate metabolism. Proteins placed by automatic annotation (unreviewed entries).

Member: UDP-glucose--hexose-1-phosphate uridylyltransferase (EC 2.7.7.12). Genes: FHX41_4727 (A0A543IK89)
  alpha-D-galactose 1-phosphate + UDP-alpha-D-glucose = alpha-D-glucose 1-phosphate + UDP-alpha-D-galactose [RHEA:13989]
Member: UDP-glucose 4-epimerase (EC 5.1.3.2). Genes: FHX41_1118 (A0A543IA87), FHX41_5296 (A0A543ILR6)
  UDP-alpha-D-glucose = UDP-alpha-D-galactose [RHEA:22168]
